Organism: Fragilariopsis cylindrus CCMP1102. Proteins placed by automatic annotation (unreviewed entries).

Member: phosphoribulokinase (EC 2.7.1.19). Genes: FRACYDRAFT_277095 (A0A1E7EXA3)
  D-ribulose 5-phosphate + ATP = D-ribulose 1,5-bisphosphate + ADP + H(+) [RHEA:19365]

Pathway: Calvin cycle (carbohydrate biosynthesis) in Fragilariopsis cylindrus CCMP1102.
